A KEGG organism pathway
Organism: Methylococcus mesophilus (Prokaryotes > Bacteria > other Gammaproteobacteria > Methylococcus)
Projected from a reference pathway through KEGG orthologs, so not all of it need apply to this organism.

## Reaction sequence 1
(1) L-Glutamate => L-Glutamyl-tRNA(Glu). tRNA(Glu) + L-Glutamate + ATP <=> L-Glutamyl-tRNA(Glu) + Diphosphate + AMP (R05578, EC 6.1.1.17). Catalysed by glutamyl-tRNA synthetase: gltX (OOT43_04010).
(2) L-Glutamyl-tRNA(Glu) => (S)-4-Amino-5-oxopentanoate. L-Glutamyl-tRNA(Glu) + NADPH + H+ <=> (S)-4-Amino-5-oxopentanoate + tRNA(Glu) + NADP+ (R04109, EC 1.2.1.70). Catalysed by glutamyl-tRNA reductase: hemA (OOT43_18170).
(3) (S)-4-Amino-5-oxopentanoate => 5-Aminolevulinate. 5-Aminolevulinate <=> (S)-4-Amino-5-oxopentanoate (R02272, EC 5.4.3.8). Catalysed by glutamate-1-semialdehyde 2,1-aminomutase: hemL (OOT43_12530).
(4) 5-Aminolevulinate => Porphobilinogen. 2 5-Aminolevulinate <=> Porphobilinogen + 2 H2O (R00036, EC 4.2.1.24). Catalysed by porphobilinogen synthase: hemB (OOT43_10555).
(5) Porphobilinogen => Hydroxymethylbilane. 4 Porphobilinogen + H2O <=> Hydroxymethylbilane + 4 Ammonia (R00084, EC 2.5.1.61). Catalysed by hydroxymethylbilane synthase: hemC (OOT43_13020).
(6) Hydroxymethylbilane => Uroporphyrinogen III. Hydroxymethylbilane <=> Uroporphyrinogen III + H2O (R03165, EC 4.2.1.75). Catalysed by uroporphyrinogen III methyltransferase / synthase: hemDX (OOT43_13015).
(7) Uroporphyrinogen III => Coproporphyrinogen III. Uroporphyrinogen III <=> Coproporphyrinogen III + 4 CO2 (R03197, EC 4.1.1.37). Catalysed by uroporphyrinogen decarboxylase: hemE (OOT43_14480).
(8) Coproporphyrinogen III => Protoporphyrinogen IX. Coproporphyrinogen III + Oxygen <=> Protoporphyrinogen IX + 2 CO2 + 2 H2O (R03220, EC 1.3.3.3). Catalysed by coproporphyrinogen III oxidase: hemF (OOT43_10545). Alternatively: Coproporphyrinogen III + 2 S-Adenosyl-L-methionine <=> Protoporphyrinogen IX + 2 CO2 + 2 L-Methionine + 2 5'-Deoxyadenosine (R06895, EC 1.3.98.3). Catalysed by oxygen-independent coproporphyrinogen III oxidase: hemN (OOT43_12205).
(9) Protoporphyrinogen IX => Protoporphyrin. Protoporphyrinogen IX + 3 Acceptor <=> Protoporphyrin + 3 Reduced acceptor (R12605, EC 1.3.99.-). Catalysed by protoporphyrinogen IX oxidase: hemJ (OOT43_03690).
(10) Protoporphyrin => Heme. Protoporphyrin + Fe2+ <=> Heme + 2 H+ (R00310, EC 4.98.1.1). Catalysed by protoporphyrin/coproporphyrin ferrochelatase: hemH (OOT43_02375).

## Reaction sequence 2
(1) L-Glutamyl-tRNA(Glu) => (S)-4-Amino-5-oxopentanoate. Reaction R04109 (hemA), as in step 2 of reaction sequence 1.
(2) (S)-4-Amino-5-oxopentanoate => 5-Aminolevulinate. Reaction R02272 (hemL), as in step 3 of reaction sequence 1.
(3) 5-Aminolevulinate => Porphobilinogen. Reaction R00036 (hemB), as in step 4 of reaction sequence 1.
(4) Porphobilinogen => Hydroxymethylbilane. Reaction R00084 (hemC), as in step 5 of reaction sequence 1.
(5) Hydroxymethylbilane => Uroporphyrinogen III. Reaction R03165 (hemDX), as in step 6 of reaction sequence 1.
(6) Uroporphyrinogen III => Precorrin 2. 2 S-Adenosyl-L-methionine + Uroporphyrinogen III <=> 2 S-Adenosyl-L-homocysteine + Precorrin 2 (R03194, EC 2.1.1.107). Catalysed by uroporphyrin-III C-methyltransferase / precorrin-2 dehydrogenase / sirohydrochlorin ferrochelatase: cysG (OOT43_20180); uroporphyrinogen III methyltransferase / synthase: hemDX.
(7) Precorrin 2 => Sirohydrochlorin. Precorrin 2 + NAD+ <=> Sirohydrochlorin + NADH + H+ (R03947, EC 1.3.1.76). Catalysed by uroporphyrin-III C-methyltransferase / precorrin-2 dehydrogenase / sirohydrochlorin ferrochelatase: cysG.
(8) Sirohydrochlorin => Siroheme. Siroheme + 2 H+ <=> Fe2+ + Sirohydrochlorin (R02864, EC 4.99.1.4). Catalysed by uroporphyrin-III C-methyltransferase / precorrin-2 dehydrogenase / sirohydrochlorin ferrochelatase: cysG.

## Reaction sequence 3 (genes listed for only part of it)
(1) Cob(II)yrinate a,c diamide => Adenosyl cobyrinate a,c diamide. 2 ATP + 2 Cob(II)yrinate a,c diamide + [Reduced NADPH---hemoprotein reductase] <=> 2 Triphosphate + 2 Adenosyl cobyrinate a,c diamide + [Oxidized NADPH---hemoprotein reductase] (R12184, EC 2.5.1.17). Catalysed by cob(I)alamin adenosyltransferase: OOT43_04560.
(2) Adenosyl cobyrinate a,c diamide => Adenosyl cobyrinate hexaamide. Reaction R05225. No gene is listed for this step.
(3) Adenosyl cobyrinate hexaamide => Adenosyl cobinamide. Reaction R07302. No gene is listed for this step.
(4) Adenosyl cobinamide => Adenosyl cobinamide phosphate. Adenosyl cobinamide + ATP <=> Adenosyl cobinamide phosphate + ADP (R05221, EC 2.7.1.156). Catalysed by adenosylcobinamide kinase / adenosylcobinamide-phosphate guanylyltransferase: cobU (OOT43_09675). Alternatively: Adenosyl cobinamide + GTP <=> Adenosyl cobinamide phosphate + GDP (R06558, EC 2.7.1.156). Catalysed by adenosylcobinamide kinase / adenosylcobinamide-phosphate guanylyltransferase: cobU.
(5) Adenosyl cobinamide phosphate => Adenosine-GDP-cobinamide. Adenosyl cobinamide phosphate + GTP <=> Adenosine-GDP-cobinamide + Diphosphate (R05222, EC 2.7.7.62). Catalysed by adenosylcobinamide kinase / adenosylcobinamide-phosphate guanylyltransferase: cobU.
(6) New starting compound: Dimethylbenzimidazole => N1-(5-Phospho-alpha-D-ribosyl)-5,6-dimethylbenzimidazole. Nicotinate D-ribonucleotide + Dimethylbenzimidazole <=> Nicotinate + N1-(5-Phospho-alpha-D-ribosyl)-5,6-dimethylbenzimidazole + H+ (R04148, EC 2.4.2.21). Catalysed by nicotinate-nucleotide--dimethylbenzimidazole phosphoribosyltransferase: cobT (OOT43_09670).
(7) N1-(5-Phospho-alpha-D-ribosyl)-5,6-dimethylbenzimidazole => alpha-Ribazole. N1-(5-Phospho-alpha-D-ribosyl)-5,6-dimethylbenzimidazole + H2O <=> alpha-Ribazole + Orthophosphate (R04594, EC 3.1.3.73). Catalysed by alpha-ribazole phosphatase: OOT43_03740, OOT43_09665.
(8) Adenosine-GDP-cobinamide + alpha-Ribazole => Cobamide coenzyme. Cobamide coenzyme + GMP <=> Adenosine-GDP-cobinamide + alpha-Ribazole (R05223, EC 2.7.8.26). Catalysed by adenosylcobinamide-GDP ribazoletransferase: OOT43_09660.

## Further reactions
* Coproporphyrin III => Fe-coproporphyrin III. Fe-coproporphyrin III + 2 H+ <=> Coproporphyrin III + Fe2+ (R11329, EC 4.99.1.9). Catalysed by protoporphyrin/coproporphyrin ferrochelatase: hemH.
* Cob(I)yrinate a,c diamide => Adenosyl cobyrinate a,c diamide. Cob(I)yrinate a,c diamide + ATP <=> Adenosyl cobyrinate a,c diamide + Triphosphate (R05220, EC 2.5.1.17). Catalysed by cob(I)alamin adenosyltransferase: OOT43_04560.
* Uroporphyrinogen I => Coproporphyrinogen I. Uroporphyrinogen I <=> Coproporphyrinogen I + 4 CO2 (R04972, EC 4.1.1.37). Catalysed by uroporphyrinogen decarboxylase: hemE.
* Fe2+ => Fe3+. Oxygen + 4 Fe2+ + 4 H+ <=> 4 Fe3+ + 2 H2O (R00078, EC 1.16.3.1). Catalysed by bacterioferritin: bfr (OOT43_02885), bfr (OOT43_07035).
* Heme => Heme O. Heme + H2O + trans,trans-Farnesyl diphosphate <=> Heme O + Diphosphate (R07411, EC 2.5.1.141). Catalysed by heme o synthase: cyoE (OOT43_12485).
* Heme O => Heme A. Heme O + H2O + 2 Acceptor <=> Heme A + 2 Reduced acceptor (R07412, EC 1.17.99.9). Catalysed by heme a synthase: OOT43_00585.
* Heme => Biliverdin-IX-delta + Fe2+. Heme + 3 Reduced acceptor + 3 Oxygen <=> Biliverdin-IX-delta + CO + Fe2+ + 3 Acceptor + 3 H2O (R11816, EC 1.14.99.58). Catalysed by heme oxygenase (biliverdin-IX-beta and delta-forming): OOT43_14365.
* Heme => Biliverdin-IX-beta + Fe2+. Heme + 3 Reduced acceptor + 3 Oxygen <=> Biliverdin-IX-beta + CO + Fe2+ + 3 Acceptor + 3 H2O (R11817, EC 1.14.99.58). Catalysed by heme oxygenase (biliverdin-IX-beta and delta-forming): OOT43_14365.
* Cob(I)alamin => Cobamide coenzyme. ATP + Cob(I)alamin <=> Triphosphate + Cobamide coenzyme (R01492, EC 2.5.1.17). Catalysed by cob(I)alamin adenosyltransferase: OOT43_04560.
* Cobinamide => Adenosyl cobinamide. ATP + Cobinamide <=> Triphosphate + Adenosyl cobinamide (R07268, EC 2.5.1.17). Catalysed by cob(I)alamin adenosyltransferase: OOT43_04560.

Name of this pathway: Porphyrin metabolism - Methylococcus mesophilus
KEGG pathway mmeo00860
Class: Metabolism > Metabolism of cofactors and vitamins

## Modules complete in this genome
* Heme biosynthesis, plants and bacteria, glutamate => heme (M00121)
* Siroheme biosynthesis, glutamyl-tRNA => siroheme (M00846)
